Butanoate metabolism in Myroides phaeus DSM 23313
Subsystem of EMBL GEMs Myroides phaeus DSM 23313, a genome-scale metabolic model of Myroides phaeus DSM 23313. It holds 3 reactions and 3 genes.
The model file names no subsystems; reactions are grouped by the subsystem or pathway that their identifiers have in BiGG, VMH, KEGG or MetaCyc, so a group may be only a fragment of its pathway.

1. 4-hydroxybutanoyl-CoA dehydratase (4HBCOAH)
   4-Hydroxybutanoyl-CoA → H2O + Vinylacetyl-CoA  (cytosol)

2. R R  butanediol dehydrogenase (BTDD_RR), EC 1.1.1.4
   NAD+ + R R 2 3 Butanediol ⇌ H+ + NADH + R Acetoin  (cytosol)
   Genes: WP_090410255.1

3. HCO3 equilibration reaction (HCO3E), EC 4.2.1.1
   CO2 + H2O ⇌ H+ + Bicarbonate  (cytosol)
   Genes: WP_090409998.1 or WP_090410000.1 (can also be spontaneous)